MapMan bin: Protein biosynthesis > organelle machinery > translation termination > peptide chain release factor (PrfB)
Species: Tripterygium wilfordii
Database: MapMan bin assignment (PLAZA 5.0)
Identifier: 17.7.5.2
Parent bin: Protein biosynthesis > organelle machinery > translation termination

Genes assigned to this bin (4):
TWI36G0981, TWI36G0167, TWI74G0460, TWI36G1697
